Organism: Halomonas urmiana. Proteins placed by automatic annotation (unreviewed entries).

Sub-pathway: protoheme from protoporphyrin-IX
Step 1 of 1: protoporphyrin ferrochelatase (EC 4.98.1.1); coproporphyrin ferrochelatase (EC 4.99.1.9). Genes: hemH (FEI13_07760, A0A5R8MHZ4)
  heme b + 2 H(+) = protoporphyrin IX + Fe(2+) [RHEA:22584]
  Fe-coproporphyrin III + 2 H(+) = coproporphyrin III + Fe(2+) [RHEA:49572]

Not placed at a step:
Other members. Genes: FEI13_00390 (A0A5R8MMW1)

Pathway: protoheme biosynthesis (porphyrin-containing compound metabolism) in Halomonas urmiana.
